EMBL GEMs Bacillus shackletonii LMG 18435: Exchange and demand reactions
Organism: Bacillus shackletonii LMG 18435
221 reactions.

Boundary reactions, extracellular space, both ways: D-Glucose; H2O; 2',3'-Cyclic AMP; 2',3'-Cyclic CMP; 2',3'-Cyclic GMP; 2',3'-Cyclic UMP; 2-Dehydro-D-gluconate; H+; 2 Hydroxymethyl phenol; 2-Phosphoglycolate; 3,4-Dihydroxybenzoate; L-Leucine; 3'-AMP; 3'-cmp; 3'-GMP; 3 Hydroxyphenylacetic acid; 3-Methylbutanoic acid; L-alanine-D-glutamate-meso-2,6-diaminoheptanedioate; 3'-UMP; 4-Hydroxybenzaldehyde; 4-Hydroxybenzoate; L-Alanine; Chloride; Dextrin; L-Arabinose; L Arabinitol; 4-Aminobutanoate; Acetoacetate; Acetaldehyde; N-Acetyl-D-glucosamine; Acetate; Choline; N-Acetylmuramate; N-Acetylneuraminate; Phosphate; Riboflavin; R Acetoin; Inosine; Ammonium; Agmatine; 2-Oxoglutarate; L-Malate; D-Alanyl-D-alanine; D-Alanine; L-Glutamine; Glycine; L-Serine; L-Threonine; L-Arginine; Allantoin; AMP; Cys-Gly; Maltose; Maltotriose; N-Acetyl-D-glucosamine(anhydrous)N-Acetylmuramic acid; D Arabinose; Fe3+; Arbutin; L-Lysine; Ornithine; L-Aspartate; L-Phenylalanine; Potassium; L-Proline; Beta-Alanine; Cellobiose; Methanol; Alpha Methyl D glucoside; Beta Methylglucoside; Butanol; Butyrate (n-C4:0); Benzoate; Calcium; 1,5-Diaminopentane; Catechol; Choline sulfate; Citrate; Magnesium; Mn2+; Co2+; Zinc; Succinate; Formate; Oxalate; CMP; CO2; L-Carnitine; Cytosine; Cu2+; Cu+; O2; L-Glutamate; Cytidine; Diacetyl; DAMP; Decanoate (n-C10:0); DCMP; Deoxycytidine; Dodecanoate (n-C12:0); DGMP; Deoxyguanosine; D-Lactate; Deoxyribose; D-Serine; DTMP; D-Galacturonate; Hexadecanoate (n-C16:0); Hexadecenoate (n-C16:1); Octadecanoate (n-C18:0); Tetradecanoate (n-C14:0); Ethanolamine; Ethanol; H2; Fe2+; Enterochelin; Fe-enterobactin; Folate; D-Fructose; Fructoselysine; Fumarate; Sn-Glycero-3-phosphoethanolamine; Glycerophosphoglycerol; D-Galactose; L-Galactonate; Galactitol; D-Glucosamine; Reduced glutathione; D-Gluconate; D Gluconate; D-Glucuronate; D-Glyceraldehyde; Glycine betaine; Glycerol; GMP; Oxidized glutathione; Hydrogen peroxide; Guanine; Hydrogen sulfide; Protoheme; Hexanesulfonate; L-Histidine; 4-Hydroxyphenylacetate; Hydroquinone; Hypoxanthine; Taurine; Indole 3 acetaldehyde; L-Idonate; L-Isoleucine; IMP; Myo-Inositol.

Boundary reactions, extracellular space, both ways: Alpha L Arabinan; Lactose; L-alanine-L-glutamate; L-Lactate; Maltoheptaose; D-Mannose; Two linked disacharide pentapeptide murein units (uncrosslinked, middle of chain); Two disacharide linked murein units, pentapeptide crosslinked tetrapeptide (A2pm->D-ala) (middle of chain); Two disacharide linked murein units, pentapeptide corsslinked tripeptide (A2pm->A2pm) (middle of chain); Three linked disacharide pentapeptide murein units (uncrosslinked, middle of chain); Three disacharide linked murein units (pentapeptide crosslinked tetrapeptide (A2pm->D-ala) tetrapeptide corsslinked tetrapeptide (A2pm->D-ala)) (middle of chain); Two disacharide linked murein units, tetrapeptide corsslinked tetrapeptide (A2pm->D-ala) (middle of chain); Three disacharide linked murein units (tetrapeptide crosslinked tetrapeptide (A2pm->D-ala) & tetrapeptide corsslinked tetrapeptide (A2pm->D-ala)) (middle of chain); Two linked disacharide pentapeptide and tetrapeptide murein units (uncrosslinked, middle of chain); Two linked disacharide tetrapeptide murein units (uncrosslinked, middle of chain); Two linked disacharide tetrapeptide and tripeptide murein units (uncrosslinked, middle of chain); Two linked disacharide pentapeptide and tripeptide murein units (uncrosslinked, middle of chain); Melibiose; L-Methionine; L Methionine S oxide; L methionine R oxide; D-Mannitol; Molybdate; Undecaprenyl-diphospho-N-acetylmuramoyl-(N-acetylglucosamine)-L-ala-D-glu-meso-2,6-diaminopimeloyl-D-ala-D-ala; Undecaprenyl diphosphate; Methanesulfonate; Nitrite; UMP; Nitrate; Nitric oxide; Uridine; Octanoate (n-C8:0); L Ornithine; Phenylacetic acid; Phthiocerol dimycocerosate A (Mtb); (R)-Pantothenate; Propionate (n-C3:0); Phenylpropanoate; L-Prolinylglycine; Psicoselysine; Putrescine; Pullulan (n=1200 repeat units, alpha-1,4 and alph-1,6 bounds); Pyruvate; Sulfate; Urate; L-Tryptophan; L-Tyrosine; L-Valine; Raffinose; Spermidine; Urea; D-Ribose; Salicin; Sulfur; Sucrose; L-tartrate; Thiamin; Thymidine; Thymine; Toluene; Trehalose; Tetradecenoate (n-C14:1); Undecaprenyl phosphate; Uracil; Xanthine; Xanthosine 5'-phosphate; Xanthosine; L-Xylulose.

Boundary reactions, cytosol, leaves the system: 5'-deoxyribose; 4-hydroxy-5-methyl-3(2H)-furanone; Molybdate.